# Protein modification > targeting peptide maturation > plastid > plastidic signal peptidase (PLSP/TPP)

Organism: Lolium perenne
Source: MapMan bin assignment (PLAZA 5.0)

Genes assigned to this bin (4):
V3.Lp_chr4_0G14950, V3.Lp_chr5_0G17388, V3.Lp_chr5_0G14144, V3.Lp_chr4_0G4902

Identifier: 18.11.3.4
Parent bin: Protein modification > targeting peptide maturation > plastid
